One subsystem of EMBL GEMs Polaribacter haliotis RA4 7, a genome-scale metabolic model of Polaribacter haliotis RA4 7: 7 reactions and 8 genes.
The model file names no subsystems; reactions are grouped by the subsystem or pathway that their identifiers have in BiGG, VMH, KEGG or MetaCyc, so a group may be only a fragment of its pathway.

1. Alanine racemase, EC 5.1.1.1
   L-Alanine ⇌ D-Alanine  (cytosol)
   Genes: WP_088353892.1

2. D-Amino acid dehydrogenase, EC 1.4.99.1
   D-Alanine + FAD + H2O → FADH2 + Ammonium + Pyruvate  (cytosol)
   Genes: WP_088355272.1

3. L-alanine transaminase, EC 2.6.1.2
   2-Oxoglutarate + L-Alanine ⇌ L-Glutamate + Pyruvate  (cytosol)
   Genes: WP_088355203.1

4. Aspartate transaminase, EC 2.6.1.1
   2-Oxoglutarate + L-Aspartate ⇌ L-Glutamate + Oxaloacetate  (cytosol)
   Genes: WP_088354552.1 or WP_088355203.1 or WP_088355404.1

5. L-asparaginase, EC 3.5.1.38
   L-Asparagine + H2O → L-Aspartate + Ammonium  (periplasm)
   Genes: WP_088355470.1

6. L-asparaginase, EC 3.5.1.38
   L-Asparagine + H2O → L-Aspartate + Ammonium  (cytosol)
   Genes: WP_088352622.1 or WP_088355470.1

7. Asparagine synthase (glutamine-hydrolysing), EC 6.3.5.4
   L-Aspartate + ATP + L-Glutamine + H2O → AMP + L-Asparagine + L-Glutamate + H+ + Diphosphate  (cytosol)
   Genes: WP_088353340.1

Genes: WP_088353892.1, WP_088355203.1, WP_088352622.1, WP_088355470.1, WP_088353340.1, WP_088354552.1, WP_088355404.1, WP_088355272.1

Subsystem: Alanine and Aspartate Metabolism